L-lysine biosynthesis via DAP pathway in Trichococcus pasteurii

Class: Amino-acid biosynthesis. Proteins placed by automatic annotation (unreviewed entries).

Sub-pathway: (S)-tetrahydrodipicolinate from L-aspartate
Step 1 of 4: aspartate kinase (EC 2.7.2.4). Genes: TPAS_1410 (A0A1W1IFG0)
  L-aspartate + ATP = 4-phospho-L-aspartate + ADP [RHEA:23776]
Step 2 of 4: aspartate-semialdehyde dehydrogenase (EC 1.2.1.11). Genes: asd (TPAS_472, A0A1W1ICS8)
  L-aspartate 4-semialdehyde + phosphate + NADP(+) = 4-phospho-L-aspartate + NADPH + H(+) [RHEA:24284]
Step 3 of 4: 4-hydroxy-tetrahydrodipicolinate synthase (EC 4.3.3.7). Genes: dapA (TPAS_1137, A0A1W1IEW9)
  L-aspartate 4-semialdehyde + pyruvate = (2S,4S)-4-hydroxy-2,3,4,5-tetrahydrodipicolinate + H2O + H(+) [RHEA:34171]
Step 4 of 4: 4-hydroxy-tetrahydrodipicolinate reductase (EC 1.17.1.8). Genes: dapB (TPAS_331, A0A1W1ICR4)
  (S)-2,3,4,5-tetrahydrodipicolinate + NAD(+) + H2O = (2S,4S)-4-hydroxy-2,3,4,5-tetrahydrodipicolinate + NADH + H(+) [RHEA:35323]
  (S)-2,3,4,5-tetrahydrodipicolinate + NADP(+) + H2O = (2S,4S)-4-hydroxy-2,3,4,5-tetrahydrodipicolinate + NADPH + H(+) [RHEA:35331]

Sub-pathway: LL-2,6-diaminopimelate from (S)-tetrahydrodipicolinate (acetylase route)
Step 1 of 3: tetrahydrodipicolinate N-acetyltransferase (EC 2.3.1.89). Genes: dapH (TPAS_1481, A0A1W1IFW8)
  (S)-2,3,4,5-tetrahydrodipicolinate + acetyl-CoA + H2O = L-2-acetamido-6-oxoheptanedioate + CoA [RHEA:13085]
